Pentose phosphate pathway in Arenibacter aquaticus

Class: Carbohydrate degradation. Proteins placed by automatic annotation (unreviewed entries).

Sub-pathway: D-ribose 5-phosphate from D-ribulose 5-phosphate (non-oxidative stage)
Step 1 of 1: ribose-5-phosphate isomerase (EC 5.3.1.6). Genes: rpiA (EHW67_13005, A0A430K1V8)
  aldehydo-D-ribose 5-phosphate = D-ribulose 5-phosphate [RHEA:14657]

Sub-pathway: D-glyceraldehyde 3-phosphate and beta-D-fructose 6-phosphate from D-ribose 5-phosphate and D-xylulose 5-phosphate (non-oxidative stage)
Step 2 of 3: transaldolase (EC 2.2.1.2). Genes: fsa (EHW67_15595, A0A3S0D3X8)
  D-sedoheptulose 7-phosphate + D-glyceraldehyde 3-phosphate = D-erythrose 4-phosphate + beta-D-fructose 6-phosphate [RHEA:17053]

Sub-pathway: D-ribulose 5-phosphate from D-glucose 6-phosphate (oxidative stage)
Step 1 of 3: glucose-6-phosphate dehydrogenase (NADP(+)) (EC 1.1.1.49); glucose-6-phosphate dehydrogenase [NAD(P)(+)] (EC 1.1.1.363). Genes: zwf (EHW67_13095, A0A3S0C6F5)
  D-glucose 6-phosphate + NADP(+) = 6-phospho-D-glucono-1,5-lactone + NADPH + H(+) [RHEA:15841]
Step 2 of 3: 6-phosphogluconolactonase (EC 3.1.1.31). Genes: pgl (EHW67_13100, A0A3S0CMM5)
  6-phospho-D-glucono-1,5-lactone + H2O = 6-phospho-D-gluconate + H(+) [RHEA:12556]
Step 3 of 3: phosphogluconate dehydrogenase (NADP(+)-dependent, decarboxylating) (EC 1.1.1.44). Genes: gndA (EHW67_13090, A0A3S0ADM8)
  6-phospho-D-gluconate + NADP(+) = D-ribulose 5-phosphate + CO2 + NADPH [RHEA:10116]
